Pathway: Pyruvate metabolism - Cryptococcus bacillisporus
KEGG pathway cbas00620
Organism: Cryptococcus bacillisporus (Eukaryotes > Fungi > Basidiomycetes > Tremellomycetes)
The steps and any description are KEGG's general ones. This genome's genes are matched to them by orthology.
Class: Metabolism > Carbohydrate metabolism

Pyruvate oxidation, pyruvate => acetyl-CoA (module M00307, complete in this genome):
1. Pyruvate + Thiamin diphosphate => 2-(alpha-Hydroxyethyl)thiamine diphosphate. Pyruvate + Thiamin diphosphate <=> 2-(alpha-Hydroxyethyl)thiamine diphosphate + CO2 (R00014, EC 1.2.4.1). Catalysed by pyruvate dehydrogenase E1 component subunit alpha: I312_104121 (91984166); pyruvate dehydrogenase E1 component subunit beta: I312_100719 (91980767).
2. 2-(alpha-Hydroxyethyl)thiamine diphosphate + Enzyme N6-(lipoyl)lysine <=> [Dihydrolipoyllysine-residue acetyltransferase] S-acetyldihydrolipoyllysine + Thiamin diphosphate (R03270, EC 1.2.4.1). Catalysed by pyruvate dehydrogenase E1 component subunit alpha: I312_104121; pyruvate dehydrogenase E1 component subunit beta: I312_100719.
3. [Dihydrolipoyllysine-residue acetyltransferase] S-acetyldihydrolipoyllysine <=> Acetyl-CoA + Enzyme N6-(dihydrolipoyl)lysine. Acetyl-CoA + Enzyme N6-(dihydrolipoyl)lysine <=> CoA + [Dihydrolipoyllysine-residue acetyltransferase] S-acetyldihydrolipoyllysine (R02569, EC 2.3.1.12). Catalysed by pyruvate dehydrogenase E2 component (dihydrolipoyllysine-residue acetyltransferase): I312_100426 (91980474).
- Alternative to steps 1-3: Pyruvate => Acetyl-CoA. Pyruvate + CoA + NAD+ <=> Acetyl-CoA + CO2 + NADH + H+ (R00209, EC 1.2.1.104). Catalysed by pyruvate dehydrogenase E1 component subunit alpha: I312_104121; pyruvate dehydrogenase E1 component subunit beta: I312_100719; dihydrolipoyl dehydrogenase: I312_103591 (91983636); pyruvate dehydrogenase E2 component (dihydrolipoyllysine-residue acetyltransferase): I312_100426.
4. Enzyme N6-(dihydrolipoyl)lysine <=> Enzyme N6-(lipoyl)lysine. Enzyme N6-(dihydrolipoyl)lysine + NAD+ <=> Enzyme N6-(lipoyl)lysine + NADH + H+ (R07618, EC 1.8.1.4). Catalysed by dihydrolipoyl dehydrogenase: I312_103591.

Further reactions:
- (S)-Malate <=> Pyruvate + CO2. (S)-Malate + NADP+ <=> Pyruvate + CO2 + NADPH + H+ (R00216, EC 1.1.1.40). Catalysed by malate dehydrogenase (oxaloacetate-decarboxylating)(NADP+): I312_106529 (91986572).
- Acetyl phosphate <=> Acetate. ATP + Acetate <=> ADP + Acetyl phosphate (R00315, EC 2.7.2.1). Catalysed by acetate kinase: I312_106469 (91986512).
- Oxaloacetate <=> (S)-Malate. (S)-Malate + NAD+ <=> Oxaloacetate + NADH + H+ (R00342, EC 1.1.1.37). Catalysed by malate dehydrogenase: I312_105013 (91985058), I312_105047 (91985092).
- Phosphoenolpyruvate => Pyruvate. ATP + Pyruvate <=> ADP + Phosphoenolpyruvate (R00200, EC 2.7.1.40). Catalysed by pyruvate kinase: I312_101989 (91982037).
- Acetate <=> Acetyl adenylate. ATP + Acetate <=> Diphosphate + Acetyl adenylate (R00316, EC 6.2.1.1). Catalysed by acetyl-CoA synthetase: I312_100916 (91980964).
- Acetyl adenylate <=> Acetyl-CoA. Acetyl adenylate + CoA <=> AMP + Acetyl-CoA (R00236, EC 6.2.1.1). Catalysed by acetyl-CoA synthetase: I312_100916.
- Acetyl-CoA => Acetoacetyl-CoA. 2 Acetyl-CoA <=> CoA + Acetoacetyl-CoA (R00238, EC 2.3.1.9). Catalysed by acetyl-CoA C-acetyltransferase: I312_102218 (91982266).
- Acetyl-CoA => (R)-2-Hydroxybutane-1,2,4-tricarboxylate. Acetyl-CoA + H2O + 2-Oxoglutarate <=> (R)-2-Hydroxybutane-1,2,4-tricarboxylate + CoA (R00271, EC 2.3.3.14). Catalysed by homocitrate synthase: I312_100546 (91980594).
- Acetyl-CoA => (S)-Malate. (S)-Malate + CoA <=> Acetyl-CoA + H2O + Glyoxylate (R00472, EC 2.3.3.9). Catalysed by malate synthase: I312_105851 (91985896).
- (S)-Malate <=> Pyruvate. (S)-Malate + NAD+ <=> Pyruvate + CO2 + NADH + H+ (R00214, EC 1.1.1.38). Catalysed by malate dehydrogenase (oxaloacetate-decarboxylating): I312_103288 (91983333), I312_104053 (91984098).
- Pyruvate => Oxaloacetate. ATP + Pyruvate + HCO3- <=> ADP + Orthophosphate + Oxaloacetate (R00344, EC 6.4.1.1). Catalysed by pyruvate carboxylase: I312_103740 (91983785).
- Acetyl-CoA => Malonyl-CoA. ATP + Acetyl-CoA + HCO3- <=> ADP + Orthophosphate + Malonyl-CoA (R00742, EC 6.4.1.2). Catalysed by acetyl-CoA carboxylase / biotin carboxylase 1: I312_103893 (91983938).
- Acetyl-CoA => alpha-Isopropylmalate. alpha-Isopropylmalate + CoA <=> Acetyl-CoA + 3-Methyl-2-oxobutanoic acid + H2O (R01213, EC 2.3.3.13). Catalysed by 2-isopropylmalate synthase: I312_105685 (91985730).
- (R)-Lactate => Pyruvate. (R)-Lactate + 2 Ferricytochrome c <=> Pyruvate + 2 Ferrocytochrome c + 2 H+ (R00197, EC 1.1.2.4). Catalysed by D-lactate dehydrogenase (cytochrome): I312_101667 (91981715).
- Pyruvate => (R)-Lactate. Pyruvate + (R)-2-Hydroxyglutarate <=> (R)-Lactate + 2-Oxoglutarate (R11593, EC 1.1.99.40). Catalysed by (R)-2-hydroxyglutarate---pyruvate transhydrogenase: I312_102893 (91982939), I312_105387 (91985432).
- (R)-Lactate <=> Pyruvate. (R)-Lactate + NAD+ <=> Pyruvate + NADH + H+ (R00704, EC 1.1.1.28). Catalysed by D-lactate dehydrogenase: I312_100880 (91980928).
- Oxaloacetate <=> Phosphoenolpyruvate. ATP + Oxaloacetate <=> ADP + Phosphoenolpyruvate + CO2 (R00341, EC 4.1.1.49). Catalysed by phosphoenolpyruvate carboxykinase (ATP): I312_103179 (91983224).
- Phosphoenolpyruvate => Pyruvate. Nucleoside triphosphate + Pyruvate <=> NDP + Phosphoenolpyruvate (R02320, EC 2.7.1.40). Catalysed by pyruvate kinase: I312_101989.
- (S)-Malate <=> Fumarate. (S)-Malate <=> Fumarate + H2O (R01082, EC 4.2.1.2). Catalysed by fumarate hydratase, class II: I312_101837 (91981885).
- (S)-Lactate => Pyruvate. (S)-Lactate + 2 Ferricytochrome c <=> Pyruvate + 2 Ferrocytochrome c + 2 H+ (R00196, EC 1.1.2.3). Catalysed by L-lactate dehydrogenase (cytochrome): I312_100310 (91980358), I312_100609 (91980657), I312_102906 (91982952), I312_105657 (91985702).
- Ethanol <=> Acetaldehyde. Ethanol + NADP+ <=> Acetaldehyde + NADPH + H+ (R00746, EC 1.1.1.2). Catalysed by alcohol dehydrogenase (NADP+): I312_102204 (91982252), I312_105236 (91985281), I312_105246 (91985291).
- Acetaldehyde <=> Acetate. Acetaldehyde + NAD+ + H2O <=> Acetate + NADH + H+ (R00710, EC 1.2.1.3). Catalysed by aldehyde dehydrogenase (NAD+): I312_100469 (91980517), I312_100664 (91980712), I312_104065 (91984110), I312_106401 (91986444); aldehyde dehydrogenase family 7 member A1: I312_100982 (91981030).
- Ethanol <=> Acetaldehyde. Ethanol + NAD+ <=> Acetaldehyde + NADH + H+ (R00754, EC 1.1.1.1). Catalysed by S-(hydroxymethyl)glutathione dehydrogenase / alcohol dehydrogenase: I312_106026 (91986070); alcohol dehydrogenase, propanol-preferring: I312_104239 (91984284), I312_104750 (91984795).
- (R)-S-Lactoylglutathione => (R)-Lactate. (R)-S-Lactoylglutathione + H2O <=> Glutathione + (R)-Lactate (R01736, EC 3.1.2.6). Catalysed by hydroxyacylglutathione hydrolase: I312_100417 (91980465).
- (R)-Lactaldehyde <=> Methylglyoxal. (R)-Lactaldehyde + NAD+ <=> Methylglyoxal + NADH + H+ (R02527, EC 1.1.1.79). Catalysed by glyoxylate/hydroxypyruvate reductase: I312_101956 (91982004).
- (R)-S-Lactoylglutathione <=> Methylglyoxal. (R)-S-Lactoylglutathione <=> Glutathione + Methylglyoxal (R02530, EC 4.4.1.5). Catalysed by lactoylglutathione lyase: I312_103181 (91983226).

Modules complete in this genome:
- Pyruvate oxidation, pyruvate => acetyl-CoA (M00307)
